altered DNA modification pathway
Rattus rattus, Rat Genome Database Pathway Ontology annotations

A DNA modification pathway that deviates from what its normal course should be. Mutations in the writer, reader or eraser categories of DNA modification have been implicated in several developmental abnormalities and human malignancies.

Identifier: PW:0001410
Parent terms: is a DNA modification pathway; is a altered chromatin modification pathway
Evidence codes: ISO sequence orthology

Genes annotated directly (1):
- Mbd4 (methyl-CpG binding domain 4, DNA glycosylase): ISO PMID:24004570
